Organism: Daucus carota
Source: PlantRegMap (part 1 of 2)
Method: promoter scan with the factor's binding motif, no further support

Genes with the motif in their promoter (3372):
DCAR_021722, DCAR_015102, DCAR_009484, DCAR_021589, DCAR_012794, DCAR_022030, DCAR_018899, DCAR_026589, DCAR_030251, DCAR_029262, DCAR_031099, DCAR_020922, DCAR_004117, DCAR_014947, DCAR_021652, DCAR_001830, DCAR_003358, DCAR_013737, DCAR_000378, DCAR_022429, DCAR_001233, DCAR_020695, DCAR_013353, DCAR_003531, DCAR_026725,
DCAR_022611, DCAR_012089, DCAR_016090, DCAR_003591, DCAR_030572, DCAR_015041, DCAR_010859, DCAR_011170, DCAR_022584, DCAR_028367, DCAR_014423, DCAR_030457, DCAR_027617, DCAR_017615, DCAR_000702, DCAR_022153, DCAR_029427, DCAR_015315, DCAR_023646, DCAR_015008, DCAR_021900, DCAR_031694, DCAR_022341, DCAR_026009, DCAR_021409,
DCAR_010126, DCAR_012822, DCAR_011763, DCAR_017305, DCAR_022093, DCAR_023863, DCAR_008967, DCAR_007562, DCAR_029144, DCAR_012013, DCAR_017838, DCAR_000288, DCAR_028166, DCAR_026442, DCAR_003892, DCAR_002866, DCAR_032396, DCAR_018316, DCAR_020358, DCAR_015871, DCAR_028901, DCAR_021949, DCAR_018061, DCAR_010766, DCAR_021610,
DCAR_001987, DCAR_028442, DCAR_004744, DCAR_027936, DCAR_025372, DCAR_024150, DCAR_026657, DCAR_020470, DCAR_022222, DCAR_027774, DCAR_017252, DCAR_028178, DCAR_028764, DCAR_019442, DCAR_004680, DCAR_021977, DCAR_029243, DCAR_020547, DCAR_023641, DCAR_025718, DCAR_022243, DCAR_031420, DCAR_013157, DCAR_009842, DCAR_014828,
DCAR_023048, DCAR_031813, DCAR_003604, DCAR_027698, DCAR_000668, DCAR_016082, DCAR_006685, DCAR_029007, DCAR_007354, DCAR_017247, DCAR_008585, DCAR_004409, DCAR_019340, DCAR_007542, DCAR_028454, DCAR_021847, DCAR_012816, DCAR_014726, DCAR_010096, DCAR_030080, DCAR_023804, DCAR_001931, DCAR_022970, DCAR_005772, DCAR_010218,
DCAR_020490, DCAR_015181, DCAR_025736, DCAR_002759, DCAR_026668, DCAR_031055, DCAR_004609, DCAR_022070, DCAR_009012, DCAR_022281, DCAR_022502, DCAR_025753, DCAR_003256, DCAR_028802, DCAR_009290, DCAR_015852, DCAR_020396, DCAR_026168, DCAR_006794, DCAR_010893, DCAR_024545, DCAR_029692, DCAR_023833, DCAR_009233, DCAR_001451,
DCAR_013922, DCAR_004547, DCAR_018234, DCAR_019947, DCAR_025734, DCAR_013159, DCAR_024375, DCAR_030516, DCAR_026380, DCAR_020127, DCAR_017934, DCAR_008987, DCAR_005587, DCAR_010334, DCAR_025355, DCAR_007199, DCAR_020902, DCAR_008349, DCAR_026627, DCAR_032132, DCAR_014948, DCAR_014060, DCAR_017871, DCAR_023495, DCAR_013347,
DCAR_018926, DCAR_014576, DCAR_029076, DCAR_029287, DCAR_017312, DCAR_027939, DCAR_018952, DCAR_026804, DCAR_004779, DCAR_021656, DCAR_029733, DCAR_009278, DCAR_027075, DCAR_020496, DCAR_021074, DCAR_004142, DCAR_025619, DCAR_006616, DCAR_026374, DCAR_025061, DCAR_009336, DCAR_022983, DCAR_031451, DCAR_003726, DCAR_008640,
DCAR_018583, DCAR_021070, DCAR_002457, DCAR_021821, DCAR_012485, DCAR_024758, DCAR_006427, DCAR_021995, DCAR_000866, DCAR_025625, DCAR_023009, DCAR_022801, DCAR_011788, DCAR_026038, DCAR_022205, DCAR_025902, DCAR_026901, DCAR_027657, DCAR_015775, DCAR_025145, DCAR_003534, DCAR_014428, DCAR_006489, DCAR_020439, DCAR_019403,
DCAR_026736, DCAR_007888, DCAR_031832, DCAR_018137, DCAR_021434, DCAR_006220, DCAR_013628, DCAR_010346, DCAR_024364, DCAR_012515, DCAR_009292, DCAR_020832, DCAR_006875, DCAR_020770, DCAR_006448, DCAR_005366, DCAR_014979, DCAR_005652, DCAR_001586, DCAR_008024, DCAR_004945, DCAR_006457, DCAR_002737, DCAR_025496, DCAR_013683,
DCAR_009287, DCAR_007055, DCAR_002176, DCAR_019585, DCAR_019923, DCAR_029590, DCAR_015051, DCAR_017236, DCAR_021314, DCAR_012377, DCAR_027660, DCAR_027397, DCAR_023260, DCAR_023408, DCAR_029050, DCAR_015196, DCAR_025298, DCAR_005241, DCAR_022996, DCAR_004172, DCAR_028109, DCAR_009798, DCAR_020058, DCAR_023943, DCAR_027579,
DCAR_023314, DCAR_005704, DCAR_011806, DCAR_014174, DCAR_006199, DCAR_032474, DCAR_020709, DCAR_031168, DCAR_027563, DCAR_014506, DCAR_029094, DCAR_026922, DCAR_002944, DCAR_016824, DCAR_020750, DCAR_012650, DCAR_031652, DCAR_028747, DCAR_000070, DCAR_023938, DCAR_021055, DCAR_020269, DCAR_013453, DCAR_013251, DCAR_004741,
DCAR_014676, DCAR_016403, DCAR_013847, DCAR_012792, DCAR_017898, DCAR_008830, DCAR_022666, DCAR_021601, DCAR_015816, DCAR_007269, DCAR_010395, DCAR_017726, DCAR_004287, DCAR_025194, DCAR_000673, DCAR_029025, DCAR_014109, DCAR_024286, DCAR_009593, DCAR_003478, DCAR_010920, DCAR_031194, DCAR_015803, DCAR_014827, DCAR_006039,
DCAR_001481, DCAR_025839, DCAR_007945, DCAR_016704, DCAR_012943, DCAR_028568, DCAR_026760, DCAR_021734, DCAR_007648, DCAR_001343, DCAR_019509, DCAR_019777, DCAR_022220, DCAR_031989, DCAR_028288, DCAR_029789, DCAR_012844, DCAR_008016, DCAR_026327, DCAR_023528, DCAR_014713, DCAR_005500, DCAR_002675, DCAR_022504, DCAR_011963,
DCAR_027376, DCAR_002612, DCAR_010008, DCAR_010331, DCAR_009147, DCAR_010829, DCAR_003305, DCAR_030617, DCAR_011007, DCAR_029246, DCAR_021075, DCAR_003685, DCAR_023750, DCAR_009589, DCAR_023384, DCAR_014198, DCAR_014924, DCAR_016285, DCAR_032397, DCAR_003731, DCAR_021068, DCAR_010952, DCAR_004255, DCAR_007789, DCAR_016165,
DCAR_022578, DCAR_000858, DCAR_032252, DCAR_028738, DCAR_017259, DCAR_002854, DCAR_020622, DCAR_015538, DCAR_018674, DCAR_008734, DCAR_009384, DCAR_030123, DCAR_027383, DCAR_006675, DCAR_014586, DCAR_025237, DCAR_020393, DCAR_029542, DCAR_027934, DCAR_012827, DCAR_002273, DCAR_008502, DCAR_026033, DCAR_014034, DCAR_015027,
DCAR_008378, DCAR_018154, DCAR_031190, DCAR_006480, DCAR_021907, DCAR_014123, DCAR_024836, DCAR_004176, DCAR_030211, DCAR_009183, DCAR_027269, DCAR_016829, DCAR_027047, DCAR_025352, DCAR_023992, DCAR_027373, DCAR_030822, DCAR_018317, DCAR_023908, DCAR_012225, DCAR_000309, DCAR_007447, DCAR_028988, DCAR_011381, DCAR_015644,
DCAR_022933, DCAR_007094, DCAR_015107, DCAR_026257, DCAR_010044, DCAR_028080, DCAR_008428, DCAR_007775, DCAR_003641, DCAR_025029, DCAR_016106, DCAR_020968, DCAR_026818, DCAR_012390, DCAR_021139, DCAR_005395, DCAR_012831, DCAR_022425, DCAR_006901, DCAR_014213, DCAR_022151, DCAR_002012, DCAR_012472, DCAR_007590, DCAR_003849,
DCAR_005503, DCAR_029605, DCAR_020191, DCAR_018644, DCAR_016664, DCAR_014446, DCAR_030772, DCAR_012992, DCAR_005752, DCAR_000511, DCAR_020535, DCAR_028408, DCAR_006430, DCAR_004056, DCAR_014191, DCAR_006297, DCAR_002712, DCAR_010876, DCAR_018534, DCAR_014461, DCAR_014323, DCAR_016310, DCAR_019310, DCAR_025001, DCAR_025780,
DCAR_032128, DCAR_009143, DCAR_016293, DCAR_010660, DCAR_017617, DCAR_032426, DCAR_002429, DCAR_014665, DCAR_030993, DCAR_026553, DCAR_009789, DCAR_009424, DCAR_012787, DCAR_017144, DCAR_001639, DCAR_002788, DCAR_023994, DCAR_020796, DCAR_004958, DCAR_031821, DCAR_024222, DCAR_029239, DCAR_013046, DCAR_011169, DCAR_025906,
DCAR_028376, DCAR_015754, DCAR_004121, DCAR_009797, DCAR_030162, DCAR_024219, DCAR_021492, DCAR_005451, DCAR_016904, DCAR_018403, DCAR_014241, DCAR_023568, DCAR_008470, DCAR_011739, DCAR_017806, DCAR_012874, DCAR_003316, DCAR_013908, DCAR_013071, DCAR_006271, DCAR_006997, DCAR_018417, DCAR_031839, DCAR_021358, DCAR_015549,
DCAR_022448, DCAR_009620, DCAR_030877, DCAR_000859, DCAR_012663, DCAR_023381, DCAR_021432, DCAR_032174, DCAR_028696, DCAR_001783, DCAR_030174, DCAR_021621, DCAR_011517, DCAR_016358, DCAR_012935, DCAR_016965, DCAR_027940, DCAR_027779, DCAR_030488, DCAR_014857, DCAR_000639, DCAR_009031, DCAR_031898, DCAR_014090, DCAR_025506,
DCAR_014414, DCAR_021112, DCAR_020522, DCAR_013505, DCAR_014004, DCAR_002010, DCAR_011288, DCAR_029881, DCAR_017647, DCAR_006392, DCAR_023872, DCAR_016188, DCAR_016713, DCAR_014163, DCAR_002821, DCAR_030602, DCAR_005426, DCAR_000603, DCAR_024143, DCAR_008352, DCAR_007111, DCAR_006885, DCAR_016167, DCAR_010542, DCAR_006084,
DCAR_015045, DCAR_025602, DCAR_018914, DCAR_015262, DCAR_019063, DCAR_020218, DCAR_013238, DCAR_013738, DCAR_029364, DCAR_010907, DCAR_003399, DCAR_019576, DCAR_028896, DCAR_017983, DCAR_028861, DCAR_013425, DCAR_010882, DCAR_028900, DCAR_013614, DCAR_018449, DCAR_031597, DCAR_009773, DCAR_021228, DCAR_032141, DCAR_005850,
DCAR_004852, DCAR_013706, DCAR_026980, DCAR_030423, DCAR_023961, DCAR_029393, DCAR_008203, DCAR_015674, DCAR_025030, DCAR_022565, DCAR_006407, DCAR_022704, DCAR_019070, DCAR_019220, DCAR_026478, DCAR_029747, DCAR_017328, DCAR_007758, DCAR_000474, DCAR_008017, DCAR_023133, DCAR_016338, DCAR_007435, DCAR_010870, DCAR_028782,
DCAR_013171, DCAR_024990, DCAR_013876, DCAR_005917, DCAR_009466, DCAR_030798, DCAR_022738, DCAR_014742, DCAR_025031, DCAR_006642, DCAR_024833, DCAR_021138, DCAR_030643, DCAR_014532, DCAR_015183, DCAR_022172, DCAR_031263, DCAR_032037, DCAR_032461, DCAR_018574, DCAR_016484, DCAR_000786, DCAR_031233, DCAR_009557, DCAR_019994,
DCAR_026166, DCAR_006446, DCAR_031423, DCAR_008796, DCAR_013440, DCAR_011811, DCAR_027088, DCAR_027056, DCAR_006544, DCAR_032179, DCAR_008773, DCAR_013451, DCAR_006470, DCAR_013942, DCAR_010701, DCAR_029507, DCAR_003929, DCAR_018897, DCAR_024605, DCAR_020976, DCAR_007969, DCAR_008925, DCAR_026032, DCAR_017842, DCAR_023693,
DCAR_028689, DCAR_004075, DCAR_021536, DCAR_006919, DCAR_019605, DCAR_008391, DCAR_025949, DCAR_013812, DCAR_024574, DCAR_022224, DCAR_007521, DCAR_012275, DCAR_028746, DCAR_017070, DCAR_023615, DCAR_006445, DCAR_002274, DCAR_030258, DCAR_025036, DCAR_025646, DCAR_012002, DCAR_016483, DCAR_031569, DCAR_005992, DCAR_005120,
DCAR_031778, DCAR_018907, DCAR_032440, DCAR_011386, DCAR_003115, DCAR_013984, DCAR_012070, DCAR_013231, DCAR_005349, DCAR_021956, DCAR_003436, DCAR_011834, DCAR_005963, DCAR_008430, DCAR_016715, DCAR_003593, DCAR_025674, DCAR_032146, DCAR_024933, DCAR_002033, DCAR_002009, DCAR_007623, DCAR_026592, DCAR_028892, DCAR_009935,
DCAR_020464, DCAR_020885, DCAR_029510, DCAR_021045, DCAR_020295, DCAR_018957, DCAR_027320, DCAR_024801, DCAR_010961, DCAR_004119, DCAR_015061, DCAR_002091, DCAR_001255, DCAR_024929, DCAR_015086, DCAR_009619, DCAR_010325, DCAR_007533, DCAR_008453, DCAR_005393, DCAR_005954, DCAR_005329, DCAR_024575, DCAR_003712, DCAR_003144,
DCAR_031128, DCAR_011189, DCAR_020154, DCAR_031640, DCAR_024513, DCAR_008716, DCAR_025334, DCAR_002668, DCAR_013898, DCAR_025222, DCAR_013326, DCAR_020586, DCAR_013476, DCAR_024968, DCAR_015458, DCAR_013784, DCAR_008129, DCAR_028840, DCAR_022695, DCAR_004223, DCAR_012708, DCAR_016271, DCAR_026437, DCAR_015225, DCAR_019975,
DCAR_014278, DCAR_027898, DCAR_020974, DCAR_002770, DCAR_021154, DCAR_007953, DCAR_011831, DCAR_003715, DCAR_010555, DCAR_014290, DCAR_021647, DCAR_024913, DCAR_026824, DCAR_030765, DCAR_008951, DCAR_001872, DCAR_009548, DCAR_017394, DCAR_002550, DCAR_022766, DCAR_006278, DCAR_021575, DCAR_025250, DCAR_013343, DCAR_028188,
DCAR_012389, DCAR_026337, DCAR_021261, DCAR_007175, DCAR_029388, DCAR_020919, DCAR_013945, DCAR_018920, DCAR_000770, DCAR_009462, DCAR_000955, DCAR_003623, DCAR_002837, DCAR_000997, DCAR_027227, DCAR_031379, DCAR_013797, DCAR_030060, DCAR_031572, DCAR_023901, DCAR_029969, DCAR_019095, DCAR_013856, DCAR_031182, DCAR_011845,
DCAR_002417, DCAR_031794, DCAR_018792, DCAR_029808, DCAR_022669, DCAR_024415, DCAR_012232, DCAR_010502, DCAR_010744, DCAR_006647, DCAR_029865, DCAR_028657, DCAR_031679, DCAR_018325, DCAR_024189, DCAR_015474, DCAR_028905, DCAR_001643, DCAR_030588, DCAR_031739, DCAR_006475, DCAR_024432, DCAR_030968, DCAR_024898, DCAR_027311,
DCAR_016578, DCAR_003079, DCAR_020643, DCAR_010085, DCAR_015634, DCAR_023998, DCAR_029950, DCAR_018780, DCAR_004054, DCAR_024199, DCAR_015932, DCAR_012714, DCAR_015664, DCAR_019405, DCAR_002059, DCAR_001413, DCAR_016686, DCAR_032145, DCAR_000706, DCAR_026472, DCAR_016071, DCAR_015197, DCAR_016112, DCAR_028203, DCAR_022035,
DCAR_012131, DCAR_030367, DCAR_003164, DCAR_020203, DCAR_019788, DCAR_023850, DCAR_009302, DCAR_019848, DCAR_013050, DCAR_014398, DCAR_022654, DCAR_002681, DCAR_011668, DCAR_011462, DCAR_016576, DCAR_010895, DCAR_008562, DCAR_013047, DCAR_026975, DCAR_009943, DCAR_008856, DCAR_016731, DCAR_007518, DCAR_011143, DCAR_017580,
DCAR_014804, DCAR_000243, DCAR_002865, DCAR_025928, DCAR_028041, DCAR_014670, DCAR_028097, DCAR_008902, DCAR_016445, DCAR_010822, DCAR_030107, DCAR_027814, DCAR_026714, DCAR_021626, DCAR_004881, DCAR_018759, DCAR_015650, DCAR_027833, DCAR_016978, DCAR_014120, DCAR_021239, DCAR_023020, DCAR_009220, DCAR_004800, DCAR_008708,
DCAR_022770, DCAR_025450, DCAR_013177, DCAR_009862, DCAR_016151, DCAR_019006, DCAR_000512, DCAR_028972, DCAR_019023, DCAR_000582, DCAR_015727, DCAR_000350, DCAR_013579, DCAR_020200, DCAR_002192, DCAR_029467, DCAR_001828, DCAR_019568, DCAR_016233, DCAR_016848, DCAR_006586, DCAR_025976, DCAR_001311, DCAR_019033, DCAR_013822,
DCAR_009675, DCAR_005936, DCAR_019029, DCAR_011745, DCAR_003019, DCAR_006056, DCAR_014612, DCAR_023292, DCAR_005716, DCAR_002599, DCAR_030084, DCAR_007421, DCAR_006129, DCAR_029612, DCAR_012366, DCAR_021253, DCAR_023634, DCAR_003456, DCAR_007818, DCAR_004620, DCAR_025922, DCAR_007966, DCAR_028737, DCAR_021365, DCAR_029236,
DCAR_015012, DCAR_031993, DCAR_015244, DCAR_012124, DCAR_013196, DCAR_022583, DCAR_006650, DCAR_022675, DCAR_006189, DCAR_021577, DCAR_026851, DCAR_024716, DCAR_025102, DCAR_003716, DCAR_027995, DCAR_001659, DCAR_023489, DCAR_015323, DCAR_032328, DCAR_029004, DCAR_022625, DCAR_025983, DCAR_023369, DCAR_019806, DCAR_001640,
DCAR_001125, DCAR_014130, DCAR_024963, DCAR_022789, DCAR_001898, DCAR_006995, DCAR_024830, DCAR_005967, DCAR_007420, DCAR_023912, DCAR_027659, DCAR_007688, DCAR_011587, DCAR_013094, DCAR_010771, DCAR_009105, DCAR_023411, DCAR_020106, DCAR_024034, DCAR_031111, DCAR_019887, DCAR_027805, DCAR_026319, DCAR_028583, DCAR_031580,
DCAR_011826, DCAR_025198, DCAR_009975, DCAR_017502, DCAR_002484, DCAR_021744, DCAR_018874, DCAR_020718, DCAR_012486, DCAR_008100, DCAR_026095, DCAR_011731, DCAR_024672, DCAR_023011, DCAR_013194, DCAR_009655, DCAR_024155, DCAR_019055, DCAR_025213, DCAR_015248, DCAR_023110, DCAR_001956, DCAR_024404, DCAR_032517, DCAR_007821,
DCAR_028210, DCAR_010055, DCAR_011311, DCAR_001198, DCAR_011043, DCAR_002411, DCAR_010752, DCAR_017053, DCAR_021412, DCAR_027873, DCAR_011631, DCAR_032142, DCAR_023619, DCAR_029504, DCAR_016617, DCAR_024510, DCAR_013596, DCAR_020372, DCAR_009277, DCAR_011222, DCAR_019894, DCAR_026566, DCAR_031673, DCAR_028777, DCAR_020572,
DCAR_015230, DCAR_014348, DCAR_007372, DCAR_024640, DCAR_023890, DCAR_004933, DCAR_029770, DCAR_006040, DCAR_005623, DCAR_021620, DCAR_012870, DCAR_030686, DCAR_030366, DCAR_017313, DCAR_021805, DCAR_008569, DCAR_007488, DCAR_018827, DCAR_021142, DCAR_027560, DCAR_004525, DCAR_025266, DCAR_022217, DCAR_028715, DCAR_022170,
DCAR_014124, DCAR_007098, DCAR_003149, DCAR_025306, DCAR_022561, DCAR_004385, DCAR_023995, DCAR_026991, DCAR_018754, DCAR_015877, DCAR_003152, DCAR_002450, DCAR_023940, DCAR_026602, DCAR_031656, DCAR_006537, DCAR_009688, DCAR_018162, DCAR_004427, DCAR_012051, DCAR_015669, DCAR_018789, DCAR_019526, DCAR_000726, DCAR_026625,
DCAR_002199, DCAR_002024, DCAR_026569, DCAR_026523, DCAR_031578, DCAR_007481, DCAR_009891, DCAR_019217, DCAR_019523, DCAR_016941, DCAR_030797, DCAR_029496, DCAR_014282, DCAR_015078, DCAR_032135, DCAR_015125, DCAR_002552, DCAR_023653, DCAR_018250, DCAR_013859, DCAR_003499, DCAR_020145, DCAR_012269, DCAR_009304, DCAR_009859,
DCAR_031791, DCAR_029206, DCAR_003148, DCAR_000731, DCAR_027174, DCAR_018095, DCAR_006150, DCAR_032354, DCAR_027895, DCAR_015277, DCAR_007593, DCAR_019230, DCAR_009224, DCAR_017709, DCAR_017761, DCAR_022718, DCAR_006847, DCAR_022010, DCAR_028025, DCAR_006023, DCAR_004471, DCAR_018635, DCAR_007103, DCAR_000225, DCAR_032382,
DCAR_029748, DCAR_027525, DCAR_032320, DCAR_030935, DCAR_015467, DCAR_007608, DCAR_017021, DCAR_004667, DCAR_019639, DCAR_026477, DCAR_030534, DCAR_004148, DCAR_003725, DCAR_018603, DCAR_021540, DCAR_006339, DCAR_010210, DCAR_012999, DCAR_029449, DCAR_028005, DCAR_007234, DCAR_013057, DCAR_014432, DCAR_000745, DCAR_022739,
DCAR_021507, DCAR_027462, DCAR_002937, DCAR_029613, DCAR_032129, DCAR_017327, DCAR_003458, DCAR_010082, DCAR_014801, DCAR_004570, DCAR_006499, DCAR_030566, DCAR_016100, DCAR_014964, DCAR_009005, DCAR_031861, DCAR_020513, DCAR_021478, DCAR_007731, DCAR_026504, DCAR_022028, DCAR_016411, DCAR_019087, DCAR_009382, DCAR_018366,
DCAR_025569, DCAR_028225, DCAR_013836, DCAR_019451, DCAR_021495, DCAR_009695, DCAR_026898, DCAR_003549, DCAR_020475, DCAR_022114, DCAR_028833, DCAR_030245, DCAR_007621, DCAR_021137, DCAR_022195, DCAR_020804, DCAR_002844, DCAR_025567, DCAR_011861, DCAR_002577, DCAR_014960, DCAR_002362, DCAR_020789, DCAR_005950, DCAR_022242,
DCAR_016722, DCAR_015915, DCAR_007311, DCAR_013949, DCAR_027884, DCAR_015079, DCAR_018038, DCAR_020678, DCAR_012054, DCAR_018415, DCAR_024991, DCAR_009832, DCAR_025261, DCAR_030702, DCAR_010010, DCAR_007361, DCAR_000592, DCAR_011234, DCAR_001398, DCAR_020640, DCAR_002007, DCAR_015108, DCAR_026727, DCAR_010255, DCAR_030452,
DCAR_022623, DCAR_009429, DCAR_009585, DCAR_020935, DCAR_009884, DCAR_020242, DCAR_011303, DCAR_027297, DCAR_023128, DCAR_013427, DCAR_017831, DCAR_013537, DCAR_023214, DCAR_016779, DCAR_023005, DCAR_025863, DCAR_010953, DCAR_012749, DCAR_002735, DCAR_026395, DCAR_024303, DCAR_021998, DCAR_021725, DCAR_021553, DCAR_028228,
DCAR_012646, DCAR_019902, DCAR_022215, DCAR_016929, DCAR_025636, DCAR_012276, DCAR_023586, DCAR_029956, DCAR_001220, DCAR_018604, DCAR_003028, DCAR_029707, DCAR_025395, DCAR_016654, DCAR_020406, DCAR_023999, DCAR_017006, DCAR_011277, DCAR_022601, DCAR_014283, DCAR_015488, DCAR_008047, DCAR_011403, DCAR_010589, DCAR_003740,
DCAR_025614, DCAR_008012, DCAR_026626, DCAR_028125, DCAR_021355, DCAR_017132, DCAR_027363, DCAR_008993, DCAR_001340, DCAR_032136, DCAR_023640, DCAR_012798, DCAR_023521, DCAR_024602, DCAR_003261, DCAR_005769, DCAR_005709, DCAR_029887, DCAR_017123, DCAR_012771, DCAR_022218, DCAR_003477, DCAR_016034, DCAR_018064, DCAR_007647,
DCAR_021141, DCAR_001522, DCAR_016380, DCAR_020876, DCAR_027696, DCAR_029293, DCAR_031076, DCAR_017134, DCAR_022683, DCAR_031051, DCAR_008463, DCAR_011737, DCAR_003713, DCAR_023068, DCAR_016064, DCAR_013143, DCAR_017178, DCAR_003433, DCAR_007149, DCAR_024906, DCAR_004944, DCAR_018823, DCAR_027025, DCAR_032279, DCAR_011116,
DCAR_025712, DCAR_026456, DCAR_027453, DCAR_032117, DCAR_014715, DCAR_015927, DCAR_002642, DCAR_026916, DCAR_013248, DCAR_030418, DCAR_011867, DCAR_006006, DCAR_017634, DCAR_001520, DCAR_022118, DCAR_015362, DCAR_004564, DCAR_017573, DCAR_006851, DCAR_007113, DCAR_007000, DCAR_025727, DCAR_025034, DCAR_009955, DCAR_004245,
DCAR_014115, DCAR_001450, DCAR_015403, DCAR_008821, DCAR_023468, DCAR_009790, DCAR_029596, DCAR_006809, DCAR_001360, DCAR_006652, DCAR_026058, DCAR_016938, DCAR_019734, DCAR_032258, DCAR_001959, DCAR_001129, DCAR_027540, DCAR_026167, DCAR_016135, DCAR_016656, DCAR_003035, DCAR_014028, DCAR_024582, DCAR_003251, DCAR_016121,
DCAR_024065, DCAR_007126, DCAR_020567, DCAR_008923, DCAR_016702, DCAR_002445, DCAR_021624, DCAR_021537, DCAR_018210, DCAR_006961, DCAR_026989, DCAR_003000, DCAR_003132, DCAR_005509, DCAR_011342, DCAR_025500, DCAR_017599, DCAR_025229, DCAR_004710, DCAR_022493, DCAR_001197, DCAR_028537, DCAR_006872, DCAR_024888, DCAR_011051,
DCAR_017853, DCAR_003195, DCAR_023372, DCAR_009553, DCAR_011878, DCAR_005028, DCAR_019174, DCAR_014751, DCAR_025813, DCAR_018901, DCAR_008652, DCAR_028075, DCAR_022613, DCAR_029638, DCAR_030127, DCAR_009947, DCAR_032213, DCAR_014235, DCAR_001610, DCAR_012435, DCAR_018801, DCAR_019756, DCAR_003071, DCAR_013405, DCAR_031809,
DCAR_011166, DCAR_008186, DCAR_026132, DCAR_031096, DCAR_002114, DCAR_021157, DCAR_010878, DCAR_009938, DCAR_021904, DCAR_023882, DCAR_009885, DCAR_024463, DCAR_008957, DCAR_003306, DCAR_022917, DCAR_004940, DCAR_030489, DCAR_004792, DCAR_024639, DCAR_001621, DCAR_026262, DCAR_013638, DCAR_002855, DCAR_027474, DCAR_016189,
DCAR_030972, DCAR_023041, DCAR_013518, DCAR_015303, DCAR_016603, DCAR_020592, DCAR_031822, DCAR_027678, DCAR_027245, DCAR_014515, DCAR_031752, DCAR_013058, DCAR_028990, DCAR_012881, DCAR_019076, DCAR_003674, DCAR_009022, DCAR_017825, DCAR_022816, DCAR_022630, DCAR_027784, DCAR_008817, DCAR_004528, DCAR_004503, DCAR_004588,
DCAR_026354, DCAR_008593, DCAR_008878, DCAR_014555, DCAR_028881, DCAR_013135, DCAR_023767, DCAR_008235, DCAR_028164, DCAR_002008, DCAR_007624, DCAR_029871, DCAR_013912, DCAR_011483, DCAR_005394, DCAR_020940, DCAR_023307, DCAR_004665, DCAR_001159, DCAR_026449, DCAR_005064, DCAR_003044, DCAR_018637, DCAR_004907, DCAR_027405,
DCAR_030175, DCAR_003545, DCAR_010685, DCAR_013235, DCAR_013364, DCAR_020243, DCAR_019385, DCAR_003063, DCAR_013144, DCAR_024546, DCAR_012257, DCAR_002397, DCAR_012040, DCAR_008564, DCAR_001797, DCAR_012918, DCAR_032185, DCAR_018580, DCAR_018306, DCAR_013978, DCAR_021677, DCAR_024597, DCAR_005013, DCAR_027795, DCAR_017270,
DCAR_003852, DCAR_002419, DCAR_013850, DCAR_020541, DCAR_017947, DCAR_000781, DCAR_027778, DCAR_030188, DCAR_009249, DCAR_015337, DCAR_031151, DCAR_015514, DCAR_004749, DCAR_028087, DCAR_007192, DCAR_026588, DCAR_014281, DCAR_009258, DCAR_015909, DCAR_022555, DCAR_030904, DCAR_021439, DCAR_007391, DCAR_018501, DCAR_015967,
DCAR_022207, DCAR_023946, DCAR_011630, DCAR_028701, DCAR_006912, DCAR_017238, DCAR_012239, DCAR_014578, DCAR_004440, DCAR_012812, DCAR_008221, DCAR_011024, DCAR_019260, DCAR_010402, DCAR_013913, DCAR_020967, DCAR_016793, DCAR_000691, DCAR_013116, DCAR_029033, DCAR_012728, DCAR_017156, DCAR_027968, DCAR_020105, DCAR_010233,
DCAR_016751, DCAR_015028, DCAR_009100, DCAR_001980, DCAR_019708, DCAR_018042, DCAR_005125, DCAR_023063, DCAR_008023, DCAR_030128, DCAR_001960, DCAR_010304, DCAR_030887, DCAR_004435, DCAR_012832, DCAR_020931, DCAR_027166, DCAR_032164, DCAR_007733, DCAR_014989, DCAR_012782, DCAR_024760, DCAR_001193, DCAR_001986, DCAR_018645,
DCAR_013477, DCAR_018752, DCAR_016695, DCAR_000376, DCAR_024594, DCAR_010013, DCAR_007529, DCAR_019130, DCAR_010839, DCAR_005808, DCAR_017799, DCAR_028844, DCAR_014704, DCAR_030547, DCAR_010606, DCAR_016649, DCAR_001938, DCAR_009430, DCAR_007415, DCAR_018220, DCAR_023053, DCAR_029663, DCAR_012734, DCAR_016217, DCAR_013870,
DCAR_022593, DCAR_000843, DCAR_028890, DCAR_020661, DCAR_007035, DCAR_019003, DCAR_026425, DCAR_019792, DCAR_030021, DCAR_014065, DCAR_030103, DCAR_017694, DCAR_008462, DCAR_027197, DCAR_021745, DCAR_020369, DCAR_007019, DCAR_023210, DCAR_003649, DCAR_024443, DCAR_002138, DCAR_025681, DCAR_000296, DCAR_029500, DCAR_000943

Regulon: DCAR_014458 targets
